Fatty acid beta-oxidation in Paraburkholderia tuberum

Class: Lipid metabolism. Proteins placed by automatic annotation (unreviewed entries).

Member: long-chain-acyl-CoA dehydrogenase (EC 1.3.8.8); medium-chain acyl-CoA dehydrogenase (EC 1.3.8.7). Genes: SAMN05445850_2940 (A0A1H1GJS0)
  a long-chain 2,3-saturated fatty acyl-CoA + oxidized [electron-transfer flavoprotein] + H(+) = a long-chain (2E)-enoyl-CoA + reduced [electron-transfer flavoprotein] [RHEA:17721]
  a medium-chain 2,3-saturated fatty acyl-CoA + oxidized [electron-transfer flavoprotein] + H(+) = a medium-chain (2E)-enoyl-CoA + reduced [electron-transfer flavoprotein] [RHEA:14477]
Member: 3-hydroxyacyl-CoA dehydrogenase (EC 1.1.1.35). Genes: SAMN05445850_0359 (A0A1H1A6W7), SAMN05445850_2017 (A0A1H1EIP4), SAMN05445850_3333 (A0A1H1H7R4), SAMN05445850_4187 (A0A1H1J6D5)
  a (3S)-3-hydroxyacyl-CoA + NAD(+) = a 3-oxoacyl-CoA + NADH + H(+) [RHEA:22432]
